L-homocysteine biosynthesis in Nitrosococcus wardiae

Class: Amino-acid biosynthesis. Proteins placed by automatic annotation (unreviewed entries).

Sub-pathway: L-homocysteine from S-adenosyl-L-homocysteine
Step 1 of 1: adenosylhomocysteinase (EC 3.13.2.1). Genes: ahcY (E3U44_01590, A0A4V1AVJ4)
  S-adenosyl-L-homocysteine + H2O = L-homocysteine + adenosine [RHEA:21708]
